A KEGG organism pathway
Organism: Musca domestica (house fly) (Eukaryotes > Animals > Insects > Diptera)
Genes are placed on KEGG's reference pathway by orthology. The organism may not use every step.

[Reaction sequence 1]
Step 1: Glycine => 5-Aminolevulinate. Succinyl-CoA + Glycine <=> 5-Aminolevulinate + CoA + CO2 (R00830, EC 2.3.1.37). Catalysed by 5-aminolevulinate synthase: Alas (101887683).
Step 2: 5-Aminolevulinate => Porphobilinogen. 2 5-Aminolevulinate <=> Porphobilinogen + 2 H2O (R00036, EC 4.2.1.24). Catalysed by porphobilinogen synthase: 101897010.
Step 3: Porphobilinogen => Hydroxymethylbilane. 4 Porphobilinogen + H2O <=> Hydroxymethylbilane + 4 Ammonia (R00084, EC 2.5.1.61). Catalysed by hydroxymethylbilane synthase: l(3)02640 (101899483).
Step 4: Hydroxymethylbilane => Uroporphyrinogen III. Hydroxymethylbilane <=> Uroporphyrinogen III + H2O (R03165, EC 4.2.1.75). Catalysed by uroporphyrinogen-III synthase: Uros1 (101889179).
Step 5: Uroporphyrinogen III => Coproporphyrinogen III. Uroporphyrinogen III <=> Coproporphyrinogen III + 4 CO2 (R03197, EC 4.1.1.37). Catalysed by uroporphyrinogen decarboxylase: 101890106, 131802878.
Step 6: Coproporphyrinogen III => Protoporphyrinogen IX. Coproporphyrinogen III + Oxygen <=> Protoporphyrinogen IX + 2 CO2 + 2 H2O (R03220, EC 1.3.3.3). Catalysed by coproporphyrinogen III oxidase: Coprox (101900787).
Step 7: Protoporphyrinogen IX => Protoporphyrin. Protoporphyrinogen IX + 3 Oxygen <=> Protoporphyrin + 3 Hydrogen peroxide (R03222, EC 1.3.3.4). Catalysed by protoporphyrinogen/coproporphyrinogen III oxidase: 101901017, 131803756.
Step 8: Protoporphyrin => Heme. Protoporphyrin + Fe2+ <=> Heme + 2 H+ (R00310, EC 4.98.1.1). Catalysed by protoporphyrin/coproporphyrin ferrochelatase: 101896775, 131800555.

[Reaction sequence 2 (genes listed for only part of it)]
Step 1: L-Glutamyl-tRNA(Glu) => (S)-4-Amino-5-oxopentanoate. Reaction R04109. No gene is listed for this step.
Step 2: (S)-4-Amino-5-oxopentanoate => 5-Aminolevulinate. Reaction R02272. No gene is listed for this step.
Step 3: 5-Aminolevulinate => Porphobilinogen. Reaction R00036 (101897010), as in step 2 of reaction sequence 1.
Step 4: Porphobilinogen => Hydroxymethylbilane. Reaction R00084 (l(3)02640), as in step 3 of reaction sequence 1.
Step 5: Hydroxymethylbilane => Uroporphyrinogen III. Reaction R03165 (Uros1), as in step 4 of reaction sequence 1.
Step 6: Uroporphyrinogen III => Coproporphyrinogen III. Reaction R03197 (101890106, 131802878), as in step 5 of reaction sequence 1.
Step 7: Coproporphyrinogen III => Coproporphyrin III. Coproporphyrinogen III + 3 Oxygen <=> Coproporphyrin III + 3 Hydrogen peroxide (R04178, EC 1.3.3.15). Catalysed by protoporphyrinogen/coproporphyrinogen III oxidase: 101901017, 131803756.
Step 8: Coproporphyrin III => Fe-coproporphyrin III. Fe-coproporphyrin III + 2 H+ <=> Coproporphyrin III + Fe2+ (R11329, EC 4.99.1.9). Catalysed by protoporphyrin/coproporphyrin ferrochelatase: 101896775, 131800555.
Step 9: Fe-coproporphyrin III => Heme. Reaction R11522. No gene is listed for this step.

[Further reactions]
* L-Glutamate => L-Glutamyl-tRNA(Glu). tRNA(Glu) + L-Glutamate + ATP <=> L-Glutamyl-tRNA(Glu) + Diphosphate + AMP (R05578, EC 6.1.1.17). Catalysed by glutamyl-tRNA synthetase: GluRS-m (101892933); bifunctional glutamyl/prolyl-tRNA synthetase: GluProRS (101893755).
* Uroporphyrinogen I => Coproporphyrinogen I. Uroporphyrinogen I <=> Coproporphyrinogen I + 4 CO2 (R04972, EC 4.1.1.37). Catalysed by uroporphyrinogen decarboxylase: 101890106, 131802878.
* Heme <=> Biliverdin + Fe2+. Heme + 3 [Reduced NADPH---hemoprotein reductase] + 3 Oxygen <=> Biliverdin + CO + Fe2+ + 3 [Oxidized NADPH---hemoprotein reductase] + 3 H2O (R00311, EC 1.14.14.18). Catalysed by heme oxygenase 2: Ho (101894027).
* Fe2+ => Fe3+. Oxygen + 4 Fe2+ + 4 H+ <=> 4 Fe3+ + 2 H2O (R00078, EC 1.16.3.1). Catalysed by ferritin heavy chain: Fer1HCH (101898530), 131807145; frataxin: fh (101890248).
* Biliverdin => Bilirubin. Bilirubin + NAD+ <=> Biliverdin + NADH + H+ (R02391, EC 1.3.1.24). Catalysed by biliverdin reductase / flavin reductase: 101892800.
* Bilirubin => Bilirubin beta-diglucuronide. 2 UDP-glucuronate + Bilirubin <=> 2 UDP + Bilirubin beta-diglucuronide (R02389, EC 2.4.1.17). Catalysed by glucuronosyltransferase: 101889773, 101890271, Ugt301D1 (101892660), 101893798, 101895816, 101897074, 101900174, Ugt317A1 (101900184), 131800325, Ugt307A1 (131802041), 131803121, 131804196.
* Bilirubin beta-diglucuronide => D-Urobilinogen. Bilirubin beta-diglucuronide + 2 H2O + 3 Reduced acceptor <=> D-Urobilinogen + 2 D-Glucuronate + 3 Acceptor (R04979, EC 3.2.1.31). Catalysed by beta-glucuronidase: 101887338, 101887506, 131803601, 131803620.
* Biliverdin => Bilirubin. Bilirubin + NADP+ <=> Biliverdin + NADPH + H+ (R02393, EC 1.3.1.24). Catalysed by biliverdin reductase / flavin reductase: 101892800.
* Heme => Cytochrome c. Cytochrome c <=> Apocytochrome c + Heme (R02480, EC 4.4.1.17). Catalysed by cytochrome c heme-lyase: Cchl (101892476).
* Heme => Heme O. Heme + H2O + trans,trans-Farnesyl diphosphate <=> Heme O + Diphosphate (R07411, EC 2.5.1.141). Catalysed by heme o synthase: Cox10 (101895325).
* Heme O => Heme A. Heme O + H2O + 2 Acceptor <=> Heme A + 2 Reduced acceptor (R07412, EC 1.17.99.9). Catalysed by heme a synthase: 101892081.

[Compounds on the reference map, across all species]
L-Glutamate; Heme; Glycine; L-Threonine; Cobamide coenzyme; 5-Aminolevulinate; Bilirubin; Biliverdin; Cytochrome c; Cob(II)alamin; Siroheme; Cob(I)alamin; Porphobilinogen; Aquacob(III)alamin; Hydroxymethylbilane; Uroporphyrinogen III; Protoporphyrinogen IX; Hemoglobin; Chlorophyllide; Protoporphyrin; Precorrin 2; Uroporphyrin III; 4,5-Dioxopentanoate; Cyanocobalamin; Protochlorophyllide; L-Glutamyl-tRNA(Glu); Transferrin[Fe(II)]2; Dimethylbenzimidazole; Transferrin[Fe(III)]2; (R)-1-Aminopropan-2-ol; Coproporphyrinogen III; Aminoimidazole ribotide; Magnesium protoporphyrin; (S)-4-Amino-5-oxopentanoate; D-1-Aminopropan-2-ol O-phosphate; Magnesium protoporphyrin monomethyl ester; N1-(5-Phospho-alpha-D-ribosyl)-5,6-dimethylbenzimidazole; Chlorophyll a; Chlorophyll b; Uroporphyrinogen I; Uroporphyrin I; Coproporphyrinogen I; Coproporphyrin I; Coproporphyrin III; Precorrin 3A; Cobyrinate; Cobinamide; alpha-Ribazole; Coenzyme F430; Sirohydrochlorin; Apoferritin; Apotransferrin; Oxyhemoglobin; Myoglobin; Cytochrome a; Catalase; Peroxidase; (3Z)-Phycocyanobilin; Bilirubin beta-diglucuronide; L-Urobilinogen; I-Urobilinogen; D-Urobilinogen; L-Urobilin; Urobilin; D-Urobilin; Pheophytin a; Bacteriopheophytin; (3Z)-Phycoerythrobilin; (3Z)-Phytochromobilin; Precorrin 6Y; Precorrin 6X; Hydrogenobyrinate; Precorrin 3B; Precorrin 4; Precorrin 8X; Precorrin 5; Hydrogenobyrinate a,c diamide; Cob(II)yrinate a,c diamide; Cob(I)yrinate a,c diamide; Adenosyl cobyrinate a,c diamide; Adenosyl cobyrinate hexaamide; Adenosyl cobinamide; Adenosyl cobinamide phosphate; Adenosine-GDP-cobinamide; Bacteriochlorophyll a; Bacteriochlorophyll b; Cobalt-sirohydrochlorin; Cobalt-precorrin 4; Cobalt-precorrin 6; Cobalt-dihydro-precorrin 6; Cobalt-precorrin 8; 15,16-Dihydrobiliverdin; 13(1)-Hydroxy-magnesium-protoporphyrin IX 13-monomethyl ester; 13(1)-Oxo-magnesium-protoporphyrin IX 13-monomethyl ester; Divinylprotochlorophyllide; Divinyl chlorophyllide a; Divinylchlorophyll a; Zn-Bacteriochlorophyll a; L-Threonine O-3-phosphate; Fe2+; Fe3+; Heme A; Heme O; Cobalt-precorrin 5A; Cobalt-precorrin 5B; Cobalt-precorrin 7; 7(1)-Hydroxychlorophyllide a; Chlorophyllide b; Cobalt-factor III; Pheophorbide a; Red chlorophyll catabolite; Pyropheophorbide a; Primary fluorescent chlorophyll catabolite; 7(1)-Hydroxychlorophyll a; 3-Vinylbacteriochlorophyllide a; 3-Hydroxyethylbacteriochlorophyllide a; 3-Hydroxyethylchlorophyllide a; Bacteriochlorophyllide a; Bacteriochlorophyllide b; 8-Ethyl-12-methyl-3-vinylbacteriochlorophyllide d; Bacteriochlorophyllide d; Bacteriochlorophyllide c; Bacteriochlorophyll d; Bacteriochlorophyll c; Ferritin; 5-Oxo-delta-bilirubin; Geranylgeranyl bacteriochlorophyllide a; Fe-coproporphyrin III; 8,12-Diethyl-3-vinylbacteriochlorophyllide d; 12-Ethyl-8-propyl-3-vinylbacteriochlorophyllide d; 12-Ethyl-8-isobutyl-3-vinylbacteriochlorophyllide d; 8-Ethyl-12-methylbacteriochlorophyllide d; 8,12-Diethylbacteriochlorophyllide d; 12-Ethyl-8-propylbacteriochlorophyllide d; 12-Ethyl-8-isobutylbacteriochlorophyllide d; Geranylgeranyl bacteriochlorophyllide b; Nickel-sirohydrochlorin; Nickel-sirohydrochlorin a,c-diamide; 15,17(3)-Seco-F430-17(3)-acid; Bacteriochlorophyllide e; Biliverdin-IX-delta; Biliverdin-IX-beta; 5-Hydroxybenzimidazole; 12,18-Didecarboxysiroheme; Dihydro-heme d1; Heme d1; 5-Methoxybenzimidazole; 5-Methoxy-6-methylbenzimidazole

This pathway is Porphyrin metabolism - Musca domestica (house fly).
KEGG pathway mde00860
Class: Metabolism > Metabolism of cofactors and vitamins

Porphyrins are a group of chemical compounds with the backbone ring structure consisting of four linked pyrrole units. Metal complexes of porphyrins, as well as those of corrinoids with the one-carbon shorter ring structure, play important biological roles. They include iron-containing heme, magnesium-containing chlorophyll, nickel-containing coenzyme F430 and cobalt-containing cobamide (such as vitamin B12 coenzyme) as shown in this map.

[Modules complete in this genome]
* Heme biosynthesis, animals and fungi, glycine => heme (M00868)

[Related pathways]
* Purine metabolism; Alanine, aspartate and glutamate metabolism; Glycine, serine and threonine metabolism; Riboflavin metabolism
